Other glycan degradation - Streptomyces paludis
KEGG pathway spad00511
Organism: Streptomyces paludis (Prokaryotes > Bacteria > Actinomycetota > Streptomyces)
The steps and any description are KEGG's general ones. This genome's genes are matched to them by orthology.
Only part of this genome's gene assignments is listed here.
Class: Metabolism > Glycan biosynthesis and metabolism

Genes
- DVK44_00490: DUF4982 domain-containing protein [K01190; EC 3.2.1.23]
- DVK44_17035: DUF4981 domain-containing protein [K01190; EC 3.2.1.23]
- DVK44_21430: DUF4982 domain-containing protein [K01190; EC 3.2.1.23]
- DVK44_35095: DUF4981 domain-containing protein [K01190; EC 3.2.1.23]
- DVK44_09570: alpha-mannosidase [K01191; EC 3.2.1.24]
- DVK44_29930: alpha-mannosidase [K01191; EC 3.2.1.24]
- DVK44_33250: alpha-mannosidase [K01191; EC 3.2.1.24]
- DVK44_02670: glycoside hydrolase family 2 protein [K01192; EC 3.2.1.25]
- DVK44_33265: alpha-L-fucosidase [K01206; EC 3.2.1.51]
- DVK44_21815: beta-N-acetylglucosaminidase [K12373; EC 3.2.1.52]
